# Lipoic acid metabolism - Panthera leo (lion)
KEGG pathway plez00785
Organism: Panthera leo (lion) (Eukaryotes > Animals > Mammals > Carnivora)
Projected from a reference pathway through KEGG orthologs, so not all of it need apply to this organism.
Class: Metabolism > Metabolism of cofactors and vitamins

## Pyruvate oxidation, pyruvate => acetyl-CoA (module M00307, complete in this genome)
(1) Pyruvate + Thiamin diphosphate => 2-(alpha-Hydroxyethyl)thiamine diphosphate. Pyruvate + Thiamin diphosphate <=> 2-(alpha-Hydroxyethyl)thiamine diphosphate + CO2 (R00014, EC 1.2.4.1). Catalysed by pyruvate dehydrogenase E1 component subunit alpha: PDHA2 (122217071); pyruvate dehydrogenase E1 component subunit beta: PDHB (122214502).
(2) 2-(alpha-Hydroxyethyl)thiamine diphosphate + Enzyme N6-(lipoyl)lysine <=> [Dihydrolipoyllysine-residue acetyltransferase] S-acetyldihydrolipoyllysine + Thiamin diphosphate (R03270, EC 1.2.4.1). Catalysed by pyruvate dehydrogenase E1 component subunit alpha: PDHA2; pyruvate dehydrogenase E1 component subunit beta: PDHB.
(3) [Dihydrolipoyllysine-residue acetyltransferase] S-acetyldihydrolipoyllysine => Acetyl-CoA + Enzyme N6-(dihydrolipoyl)lysine. Acetyl-CoA + Enzyme N6-(dihydrolipoyl)lysine <=> CoA + [Dihydrolipoyllysine-residue acetyltransferase] S-acetyldihydrolipoyllysine (R02569, EC 2.3.1.12). Catalysed by pyruvate dehydrogenase E2 component (dihydrolipoyllysine-residue acetyltransferase): DLAT (122199186).
  Alternative to steps 1-3: Pyruvate => Acetyl-CoA. Pyruvate + CoA + NAD+ <=> Acetyl-CoA + CO2 + NADH + H+ (R00209, EC 1.2.1.104). Catalysed by pyruvate dehydrogenase E1 component subunit alpha: PDHA2; pyruvate dehydrogenase E1 component subunit beta: PDHB; dihydrolipoyl dehydrogenase: DLD (122206182); pyruvate dehydrogenase E2 component (dihydrolipoyllysine-residue acetyltransferase): DLAT.
(4) Enzyme N6-(dihydrolipoyl)lysine <=> Enzyme N6-(lipoyl)lysine. Enzyme N6-(dihydrolipoyl)lysine + NAD+ <=> Enzyme N6-(lipoyl)lysine + NADH + H+ (R07618, EC 1.8.1.4). Catalysed by dihydrolipoyl dehydrogenase: DLD.

## Glycine cleavage system (module M00621, complete in this genome)
(1) Glycine + Lipoylprotein <=> [Protein]-S8-aminomethyldihydrolipoyllysine + CO2 (R03425, EC 1.4.4.2). Catalysed by glycine cleavage system P protein (glycine dehydrogenase): GLDC (122205283).
(2) [Protein]-S8-aminomethyldihydrolipoyllysine + Tetrahydrofolate <=> Dihydrolipoylprotein + 5,10-Methylenetetrahydrofolate + Ammonia (R04125, EC 2.1.2.10). Catalysed by glycine cleavage system T protein (aminomethyltransferase): AMT (122214343).
(3) Dihydrolipoylprotein <=> Lipoylprotein. Dihydrolipoylprotein + NAD+ <=> Lipoylprotein + NADH + H+ (R03815, EC 1.8.1.4). Catalysed by dihydrolipoyl dehydrogenase: DLD.
(4) From the substrate of step 2: Glycine + Tetrahydrofolate => Ammonia + 5,10-Methylenetetrahydrofolate. Glycine + Tetrahydrofolate + NAD+ <=> 5,10-Methylenetetrahydrofolate + Ammonia + CO2 + NADH + H+ (R01221, EC 1.4.1.27). Catalysed by glycine cleavage system P protein (glycine dehydrogenase): GLDC; dihydrolipoyl dehydrogenase: DLD; glycine cleavage system T protein (aminomethyltransferase): AMT.

## Lipoic acid biosynthesis, animals and bacteria, octanoyl-ACP => dihydrolipoyl-H => dihydrolipoyl-E2 (module M00883, complete in this genome)
(1) Octanoyl-[acp] => [Glycine cleavage system H]-N6-octanoyl-L-lysine. Octanoyl-[acp] + Glycine cleavage system H <=> [Glycine cleavage system H]-N6-octanoyl-L-lysine + Acyl-carrier protein (R12428, EC 2.3.1.181). Catalysed by lipoyl(octanoyl) transferase 2: LIPT2 (122199750).
(2) [Glycine cleavage system H]-N6-octanoyl-L-lysine => Dihydrolipoylprotein. [Glycine cleavage system H]-N6-octanoyl-L-lysine + [Fe-S] cluster scaffold protein carrying a [4Fe-4S]2+ cluster + 2 S-Adenosyl-L-methionine + 2 Reduced [2Fe-2S] ferredoxin + 8 H+ <=> Dihydrolipoylprotein + [Fe-S] cluster scaffold protein + 2 Hydrogen sulfide + 4 Fe2+ + 2 L-Methionine + 2 5'-Deoxyadenosine + 2 Oxidized [2Fe-2S] ferredoxin (R12424, EC 2.8.1.8). Catalysed by lipoyl synthase: LIAS (122218308).
(3) Dihydrolipoylprotein => Enzyme N6-(dihydrolipoyl)lysine. Dihydrolipoylprotein + Lipoyl-carrier protein E2 <=> Glycine cleavage system H + Enzyme N6-(dihydrolipoyl)lysine (R12432, EC 2.3.1.204). Catalysed by lipoyltransferase 1: LIPT1 (122215952).

## Lipoic acid biosynthesis, plants and bacteria, octanoyl-ACP => dihydrolipoyl-E2/H (module M00881, partly present)
(1) Octanoyl-[acp] => [Lipoyl-carrier protein E2]-N6-octanoyl-L-lysine. Octanoyl-[acp] + Lipoyl-carrier protein E2 <=> [Lipoyl-carrier protein E2]-N6-octanoyl-L-lysine + Acyl-carrier protein (R12427, EC 2.3.1.181). Catalysed by lipoyltransferase 1: LIPT1.
(2) [Lipoyl-carrier protein E2]-N6-octanoyl-L-lysine => Enzyme N6-(dihydrolipoyl)lysine. [Lipoyl-carrier protein E2]-N6-octanoyl-L-lysine + [Fe-S] cluster scaffold protein carrying a [4Fe-4S]2+ cluster + 2 S-Adenosyl-L-methionine + 2 Reduced [2Fe-2S] ferredoxin + 8 H+ <=> Enzyme N6-(dihydrolipoyl)lysine + [Fe-S] cluster scaffold protein + 2 Hydrogen sulfide + 4 Fe2+ + 2 L-Methionine + 2 5'-Deoxyadenosine + 2 Oxidized [2Fe-2S] ferredoxin (R12423, EC 2.8.1.8). Catalysed by lipoyl synthase: LIAS.
(3) From the substrate of step 1: Octanoyl-[acp] => [Glycine cleavage system H]-N6-octanoyl-L-lysine. Reaction R12428 (LIPT2), as in step 1 of module M00883.
(4) [Glycine cleavage system H]-N6-octanoyl-L-lysine => Dihydrolipoylprotein. Reaction R12424 (LIAS), as in step 2 of module M00883.

## Further reactions
  Links Enzyme N6-(dihydrolipoyl)lysine + 2-Methylpropanoyl-CoA and [Dihydrolipoyllysine-residue (2-methylpropanoyl)transferase] S-(2-methylpropanoyl)dihydrolipoyllysine. 2-Methylpropanoyl-CoA + Enzyme N6-(dihydrolipoyl)lysine <=> CoA + [Dihydrolipoyllysine-residue (2-methylpropanoyl)transferase] S-(2-methylpropanoyl)dihydrolipoyllysine (R02662, EC 2.3.1.168). Catalysed by 2-oxoisovalerate dehydrogenase E2 component (dihydrolipoyl transacylase): DBT (122228138).
  Links Enzyme N6-(dihydrolipoyl)lysine + (S)-2-Methylbutanoyl-CoA and [Dihydrolipoyllysine-residue (2-methylpropanoyl)transferase] S-(2-methylbutanoyl)dihydrolipoyllysine. (S)-2-Methylbutanoyl-CoA + Enzyme N6-(dihydrolipoyl)lysine <=> CoA + [Dihydrolipoyllysine-residue (2-methylpropanoyl)transferase] S-(2-methylbutanoyl)dihydrolipoyllysine (R03174, EC 2.3.1.168). Catalysed by 2-oxoisovalerate dehydrogenase E2 component (dihydrolipoyl transacylase): DBT.
  Links Enzyme N6-(dihydrolipoyl)lysine + 3-Methylbutanoyl-CoA and [Dihydrolipoyllysine-residue (2-methylpropanoyl)transferase] S-(3-methylbutanoyl)dihydrolipoyllysine. 3-Methylbutanoyl-CoA + Enzyme N6-(dihydrolipoyl)lysine <=> CoA + [Dihydrolipoyllysine-residue (2-methylpropanoyl)transferase] S-(3-methylbutanoyl)dihydrolipoyllysine (R04097, EC 2.3.1.168). Catalysed by 2-oxoisovalerate dehydrogenase E2 component (dihydrolipoyl transacylase): DBT.
  2-Oxoglutarate + Thiamin diphosphate => 3-Carboxy-1-hydroxypropyl-ThPP. 2-Oxoglutarate + Thiamin diphosphate <=> 3-Carboxy-1-hydroxypropyl-ThPP + CO2 (R00621, EC 1.2.4.2). Catalysed by 2-oxoglutarate dehydrogenase E1 component: OGDHL (122202540), OGDH (122205138).
  3-Carboxy-1-hydroxypropyl-ThPP + Enzyme N6-(lipoyl)lysine <=> [Dihydrolipoyllysine-residue succinyltransferase] S-succinyldihydrolipoyllysine + Thiamin diphosphate (R03316, EC 1.2.4.2). Catalysed by 2-oxoglutarate dehydrogenase E1 component: OGDHL, OGDH.
  Links Thiamin diphosphate + 3-Methyl-2-oxobutanoic acid and 2-Methyl-1-hydroxypropyl-ThPP. 3-Methyl-2-oxobutanoic acid + Thiamin diphosphate <=> 2-Methyl-1-hydroxypropyl-ThPP + CO2 (R07599, EC 1.2.4.4). Catalysed by 2-oxoisovalerate dehydrogenase E1 component subunit alpha: BCKDHA (122207603); 2-oxoisovalerate dehydrogenase E1 component subunit beta: BCKDHB (122220123).
  Links 2-Methyl-1-hydroxypropyl-ThPP + Enzyme N6-(lipoyl)lysine and Thiamin diphosphate + [Dihydrolipoyllysine-residue (2-methylpropanoyl)transferase] S-(2-methylpropanoyl)dihydrolipoyllysine. 2-Methyl-1-hydroxypropyl-ThPP + Enzyme N6-(lipoyl)lysine <=> [Dihydrolipoyllysine-residue (2-methylpropanoyl)transferase] S-(2-methylpropanoyl)dihydrolipoyllysine + Thiamin diphosphate (R07600, EC 1.2.4.4). Catalysed by 2-oxoisovalerate dehydrogenase E1 component subunit alpha: BCKDHA; 2-oxoisovalerate dehydrogenase E1 component subunit beta: BCKDHB.
  Links Thiamin diphosphate + 4-Methyl-2-oxopentanoate and 3-Methyl-1-hydroxybutyl-ThPP. 4-Methyl-2-oxopentanoate + Thiamin diphosphate <=> 3-Methyl-1-hydroxybutyl-ThPP + CO2 (R07601, EC 1.2.4.4). Catalysed by 2-oxoisovalerate dehydrogenase E1 component subunit alpha: BCKDHA; 2-oxoisovalerate dehydrogenase E1 component subunit beta: BCKDHB.
  Links 3-Methyl-1-hydroxybutyl-ThPP + Enzyme N6-(lipoyl)lysine and Thiamin diphosphate + [Dihydrolipoyllysine-residue (2-methylpropanoyl)transferase] S-(3-methylbutanoyl)dihydrolipoyllysine. 3-Methyl-1-hydroxybutyl-ThPP + Enzyme N6-(lipoyl)lysine <=> [Dihydrolipoyllysine-residue (2-methylpropanoyl)transferase] S-(3-methylbutanoyl)dihydrolipoyllysine + Thiamin diphosphate (R07602, EC 1.2.4.4). Catalysed by 2-oxoisovalerate dehydrogenase E1 component subunit alpha: BCKDHA; 2-oxoisovalerate dehydrogenase E1 component subunit beta: BCKDHB.
  Links Thiamin diphosphate + (S)-3-Methyl-2-oxopentanoic acid and 2-Methyl-1-hydroxybutyl-ThPP. (S)-3-Methyl-2-oxopentanoic acid + Thiamin diphosphate <=> 2-Methyl-1-hydroxybutyl-ThPP + CO2 (R07603, EC 1.2.4.4). Catalysed by 2-oxoisovalerate dehydrogenase E1 component subunit alpha: BCKDHA; 2-oxoisovalerate dehydrogenase E1 component subunit beta: BCKDHB.
  Links 2-Methyl-1-hydroxybutyl-ThPP + Enzyme N6-(lipoyl)lysine and Thiamin diphosphate + [Dihydrolipoyllysine-residue (2-methylpropanoyl)transferase] S-(2-methylbutanoyl)dihydrolipoyllysine. 2-Methyl-1-hydroxybutyl-ThPP + Enzyme N6-(lipoyl)lysine <=> [Dihydrolipoyllysine-residue (2-methylpropanoyl)transferase] S-(2-methylbutanoyl)dihydrolipoyllysine + Thiamin diphosphate (R07604, EC 1.2.4.4). Catalysed by 2-oxoisovalerate dehydrogenase E1 component subunit alpha: BCKDHA; 2-oxoisovalerate dehydrogenase E1 component subunit beta: BCKDHB.
  Thiamin diphosphate + 2-Oxoadipate => 4-Carboxy-1-hydroxybutyryl-ThPP. 2-Oxoadipate + Thiamin diphosphate <=> 4-Carboxy-1-hydroxybutyryl-ThPP + CO2 (R13166, EC 1.2.4.-). Catalysed by 2-oxoadipate dehydrogenase E1 component: DHTKD1 (122223860).
  4-Carboxy-1-hydroxybutyryl-ThPP + Enzyme N6-(lipoyl)lysine <=> [Dihydrolipoyllysine-residue succinyltransferase] S-glutaryldihydrolipoyllysine + Thiamin diphosphate (R13167, EC 1.2.4.-). Catalysed by 2-oxoadipate dehydrogenase E1 component: DHTKD1.
  [Dihydrolipoyllysine-residue succinyltransferase] S-glutaryldihydrolipoyllysine => Enzyme N6-(dihydrolipoyl)lysine + Glutaryl-CoA. Glutaryl-CoA + Enzyme N6-(dihydrolipoyl)lysine <=> CoA + [Dihydrolipoyllysine-residue succinyltransferase] S-glutaryldihydrolipoyllysine (R02571, EC 2.3.1.61). Catalysed by 2-oxoglutarate dehydrogenase E2 component (dihydrolipoamide succinyltransferase): DLST (122222940).
  [Dihydrolipoyllysine-residue succinyltransferase] S-succinyldihydrolipoyllysine => Succinyl-CoA + Enzyme N6-(dihydrolipoyl)lysine. Succinyl-CoA + Enzyme N6-(dihydrolipoyl)lysine <=> CoA + [Dihydrolipoyllysine-residue succinyltransferase] S-succinyldihydrolipoyllysine (R02570, EC 2.3.1.61). Catalysed by 2-oxoglutarate dehydrogenase E2 component (dihydrolipoamide succinyltransferase): DLST.
  (R)-Lipoate => Lipoyl-AMP. ATP + (R)-Lipoate <=> Diphosphate + Lipoyl-AMP (R07770, EC 6.3.1.20). Catalysed by medium-chain acyl-CoA ligase / lipoate-activating enzyme: 122209642.
  Lipoyl-AMP => Enzyme N6-(lipoyl)lysine. Lipoyl-AMP + Lipoyl-carrier protein E2 <=> Enzyme N6-(lipoyl)lysine + AMP (R12450). Catalysed by lipoyltransferase 1: LIPT1.

## Modules complete in this genome
  Glycine cleavage system (M00621)
  Pyruvate oxidation, pyruvate => acetyl-CoA (M00307)
  Lipoic acid biosynthesis, eukaryotes, octanoyl-ACP => dihydrolipoyl-H (M00882)
  Lipoic acid biosynthesis, animals and bacteria, octanoyl-ACP => dihydrolipoyl-H => dihydrolipoyl-E2 (M00883)
